Organism: Fusarium odoratissimum. Proteins placed by automatic annotation (unreviewed entries).

Other members. Genes: FOC4_g10014523 (N1R6R8), FOC4_g10014419 (N1R869), FOC4_g10013559 (N1RCM4), FOC4_g10014431 (N1RGT1), FOC4_g10008017 (N1RP82), FOC4_g10008615 (N1RWE2), FOC4_g10008695 (N1RWM9), FOC4_g10008560 (N1RXI7), FOC4_g10004375 (N1S452), FOC4_g10009153 (N1S7V3), FOC4_g10004598 (N1S956)

Pathway: glycosylphosphatidylinositol-anchor biosynthesis (glycolipid biosynthesis) in Fusarium odoratissimum.
